ecModel (Yeast-Species-GEMs, ec_Zygosaccharomyces_rouxii_GEM): Terpenoid backbone biosynthesis
Organism: Zygosaccharomyces rouxii
40 reactions and 11 genes.

- isopentenyl diphosphate + pentaprenyl diphosphate -> diphosphate + hexaprenyl diphosphate in the mitochondrion. trans-pentaprenyltranstransferase (EC 2.5.1.-), encoded by C5DPM7_ZYGRC.
- 2 acetyl-CoA -> acetoacetyl-CoA + CoA in the cytoplasm. acetyl-CoA C-acetyltransferase (EC 2.3.1.9), encoded by C5DPE5_ZYGRC.
- acetoacetyl-CoA + CoA -> 2 acetyl-CoA in the cytoplasm. acetyl-CoA C-acetyltransferase (reversible) (EC 2.3.1.9), encoded by C5DPE5_ZYGRC.
- acetoacetyl-CoA + acetyl-CoA + H2O + 0.0041646 prot_C5DP64 -> 3-hydroxy-3-methylglutaryl-CoA + CoA + H+ in the cytoplasm. hydroxymethylglutaryl CoA synthase (No1), encoded by C5DP64_ZYGRC.
- 3-hydroxy-3-methylglutaryl-CoA + 2 H+ + 2 NADPH + 0.00191571 prot_C5DS84 -> (R)-mevalonate + CoA + 2 NADP(+) in the cytoplasm. hydroxymethylglutaryl CoA reductase (No1), encoded by C5DS84_ZYGRC.
- (R)-mevalonate + ATP + 1.2684e-05 prot_C5DY09 -> (R)-5-phosphomevalonic acid + ADP + H+ in the cytoplasm. mevalonate kinase (atp) (No1), encoded by C5DY09_ZYGRC.
- (R)-5-phosphomevalonic acid + ATP + 2.7233e-05 prot_C5DPU0 -> (R)-5-diphosphomevalonic acid + ADP in the cytoplasm. phosphomevalonate kinase (No1), encoded by C5DPU0_ZYGRC.
- (R)-5-diphosphomevalonic acid + ATP + 5.6689e-05 prot_C5DWS8 -> ADP + CO2 + isopentenyl diphosphate + phosphate in the cytoplasm. mevalonate pyrophoshate decarboxylase (No1), encoded by C5DWS8_ZYGRC.
- isopentenyl diphosphate + prenyl diphosphate(3-) -> diphosphate + geranyl diphosphate in the cytoplasm. dimethylallyltranstransferase (EC 2.5.1.1, 2.5.1.10), encoded by C5E173_ZYGRC.
- geranyl diphosphate + isopentenyl diphosphate -> farnesyl diphosphate + diphosphate in the cytoplasm. geranyltranstransferase (EC 2.5.1.1, 2.5.1.10), encoded by C5E173_ZYGRC.
- farnesyl diphosphate + isopentenyl diphosphate -> geranylgeranyl diphosphate + diphosphate in the cytoplasm. farnesyltranstransferase (EC 2.5.1.-, 2.5.1.1, 2.5.1.10, 2.5.1.29), encoded by C5DV58_ZYGRC.
- isopentenyl diphosphate -> prenyl diphosphate(3-) in the cytoplasm. isopentenyl-diphosphate D-isomerase (EC 5.3.3.2), encoded by C5DY75_ZYGRC.
- prenyl diphosphate(3-) -> isopentenyl diphosphate in the cytoplasm. isopentenyl-diphosphate D-isomerase (reversible) (EC 5.3.3.2), encoded by C5DY75_ZYGRC.
- (R)-mevalonate + CTP + 1.2684e-05 prot_C5DY09 -> (R)-5-phosphomevalonic acid + CDP + H+ in the cytoplasm. mevalonate kinase (ctp) (No1), encoded by C5DY09_ZYGRC.
- (R)-mevalonate + GTP + 1.2684e-05 prot_C5DY09 -> (R)-5-phosphomevalonic acid + GDP + H+ in the cytoplasm. mevalonate kinase (gtp) (No1), encoded by C5DY09_ZYGRC.
- (R)-mevalonate + UTP + 1.2684e-05 prot_C5DY09 -> (R)-5-phosphomevalonic acid + H+ + UDP in the cytoplasm. mevalonate kinase (UTP) (No1), encoded by C5DY09_ZYGRC.
- 2 acetyl-CoA -> acetoacetyl-CoA + CoA in the mitochondrion. acetyl-CoA C-acetyltransferase (EC 2.3.1.9), encoded by C5DPE5_ZYGRC.
- acetoacetyl-CoA + CoA -> 2 acetyl-CoA in the mitochondrion. acetyl-CoA C-acetyltransferase (reversible) (EC 2.3.1.9), encoded by C5DPE5_ZYGRC.
- acetoacetyl-CoA [mitochondrion] + acetyl-CoA [mitochondrion] + H2O [mitochondrion] + 0.0041646 prot_C5DP64 [cytoplasm] -> 3-hydroxy-3-methylglutaryl-CoA [mitochondrion] + CoA [mitochondrion] + H+ [mitochondrion]. hydroxymethylglutaryl CoA synthase (No1), encoded by C5DP64_ZYGRC.
- farnesyl diphosphate [lipid particle] + isopentenyl diphosphate [lipid particle] + 8.4175e-05 prot_C5DPM6 [cytoplasm] -> diphosphate [lipid particle] + geranylgeranyl diphosphate [lipid particle]. cis-prenyltransferase step 01 (No1), encoded by C5DPM6_ZYGRC.
- geranylgeranyl diphosphate [lipid particle] + isopentenyl diphosphate [lipid particle] + 0.00081699 prot_C5DPM6 [cytoplasm] -> diphosphate [lipid particle] + pentaprenyl diphosphate [lipid particle]. cis-prenyltransferase step 02 (No1), encoded by C5DPM6_ZYGRC.
- isopentenyl diphosphate [lipid particle] + pentaprenyl diphosphate [lipid particle] + 0.0075075 prot_C5DPM6 [cytoplasm] -> diphosphate [lipid particle] + hexaprenyl diphosphate [lipid particle]. cis-prenyltransferase step 03 (No1), encoded by C5DPM6_ZYGRC.
- hexaprenyl diphosphate [lipid particle] + isopentenyl diphosphate [lipid particle] + 0.0075075 prot_C5DPM6 [cytoplasm] -> diphosphate [lipid particle] + heptaprenyl diphosphate [lipid particle]. cis-prenyltransferase step 04 (No1), encoded by C5DPM6_ZYGRC.
- heptaprenyl diphosphate [lipid particle] + isopentenyl diphosphate [lipid particle] + 0.0075075 prot_C5DPM6 [cytoplasm] -> diphosphate [lipid particle] + octaprenyl diphosphate [lipid particle]. cis-prenyltransferase step 05 (No1), encoded by C5DPM6_ZYGRC.
- isopentenyl diphosphate [lipid particle] + octaprenyl diphosphate [lipid particle] + 0.0075075 prot_C5DPM6 [cytoplasm] -> diphosphate [lipid particle] + nonaprenyl diphosphate [lipid particle]. cis-prenyltransferase step 06 (No1), encoded by C5DPM6_ZYGRC.
- isopentenyl diphosphate [lipid particle] + nonaprenyl diphosphate [lipid particle] + 0.0075075 prot_C5DPM6 [cytoplasm] -> decaprenyl diphosphate [lipid particle] + diphosphate [lipid particle]. cis-prenyltransferase step 07 (No1), encoded by C5DPM6_ZYGRC.
- decaprenyl diphosphate [lipid particle] + isopentenyl diphosphate [lipid particle] + 0.0075075 prot_C5DPM6 [cytoplasm] -> diphosphate [lipid particle] + undecaprenyl diphosphate [lipid particle]. cis-prenyltransferase step 08 (No1), encoded by C5DPM6_ZYGRC.
- isopentenyl diphosphate [lipid particle] + undecaprenyl diphosphate [lipid particle] + 0.0075075 prot_C5DPM6 [cytoplasm] -> diphosphate [lipid particle] + dodecaprenyl diphosphate [lipid particle]. cis-prenyltransferase step 09 (No1), encoded by C5DPM6_ZYGRC.
- dodecaprenyl diphosphate [lipid particle] + isopentenyl diphosphate [lipid particle] + 0.0075075 prot_C5DPM6 [cytoplasm] -> diphosphate [lipid particle] + tridecaprenyl diphosphate [lipid particle]. cis-prenyltransferase step 10 (No1), encoded by C5DPM6_ZYGRC.
- isopentenyl diphosphate [lipid particle] + tridecaprenyl diphosphate [lipid particle] + 0.0075075 prot_C5DPM6 [cytoplasm] -> diphosphate [lipid particle] + tetradecaprenyl diphosphate [lipid particle]. cis-prenyltransferase step 11 (No1), encoded by C5DPM6_ZYGRC.
- isopentenyl diphosphate [lipid particle] + tetradecaprenyl diphosphate [lipid particle] + 0.0075075 prot_C5DPM6 [cytoplasm] -> diphosphate [lipid particle] + pentadecaprenyl diphosphate [lipid particle]. cis-prenyltransferase step 12 (No1), encoded by C5DPM6_ZYGRC.
- isopentenyl diphosphate [lipid particle] + pentadecaprenyl diphosphate [lipid particle] + 0.0075075 prot_C5DPM6 [cytoplasm] -> diphosphate [lipid particle] + hexadecaprenyl diphosphate [lipid particle]. cis-prenyltransferase step 13 (No1), encoded by C5DPM6_ZYGRC.
- hexadecaprenyl diphosphate [lipid particle] + isopentenyl diphosphate [lipid particle] + 0.0075075 prot_C5DPM6 [cytoplasm] -> diphosphate [lipid particle] + heptadecaprenyl diphosphate [lipid particle]. cis-prenyltransferase step 14 (No1), encoded by C5DPM6_ZYGRC.
- heptadecaprenyl diphosphate [lipid particle] + isopentenyl diphosphate [lipid particle] + 0.0075075 prot_C5DPM6 [cytoplasm] -> diphosphate [lipid particle] + octadecaprenyl diphosphate [lipid particle]. cis-prenyltransferase step 15 (No1), encoded by C5DPM6_ZYGRC.
- isopentenyl diphosphate [lipid particle] + octadecaprenyl diphosphate [lipid particle] + 0.0075075 prot_C5DPM6 [cytoplasm] -> diphosphate [lipid particle] + nonadecaprenyl diphosphate [lipid particle]. cis-prenyltransferase step 16 (No1), encoded by C5DPM6_ZYGRC.
- isopentenyl diphosphate [lipid particle] + nonadecaprenyl diphosphate [lipid particle] + 0.0075075 prot_C5DPM6 [cytoplasm] -> diphosphate [lipid particle] + icosaprenyl diphosphate [lipid particle]. cis-prenyltransferase step 17 (No1), encoded by C5DPM6_ZYGRC.
- icosaprenyl diphosphate [lipid particle] + isopentenyl diphosphate [lipid particle] + 0.0075075 prot_C5DPM6 [cytoplasm] -> diphosphate [lipid particle] + henicosaprenyl diphosphate [lipid particle]. cis-prenyltransferase step 18 (No1), encoded by C5DPM6_ZYGRC.
- henicosaprenyl diphosphate [lipid particle] + isopentenyl diphosphate [lipid particle] + 0.0075075 prot_C5DPM6 [cytoplasm] -> diphosphate [lipid particle] + docosaprenyl diphosphate [lipid particle]. cis-prenyltransferase step 19 (No1), encoded by C5DPM6_ZYGRC.
- diphosphate [lipid particle] + octadecaprenyl diphosphate [lipid particle] + 8.4175e-05 prot_C5DPM6 [cytoplasm] -> heptadecaprenyl diphosphate [lipid particle] + isopentenyl diphosphate [lipid particle]. cis-prenyltransferase step 15 (reversible) (No1), encoded by C5DPM6_ZYGRC.
- diphosphate [lipid particle] + heptadecaprenyl diphosphate [lipid particle] + 8.4175e-05 prot_C5DPM6 [cytoplasm] -> hexadecaprenyl diphosphate [lipid particle] + isopentenyl diphosphate [lipid particle]. cis-prenyltransferase step 14 (reversible) (No1), encoded by C5DPM6_ZYGRC.

Genes: C5DPE5_ZYGRC, C5E173_ZYGRC, C5DV58_ZYGRC, C5DY75_ZYGRC, C5DPM7_ZYGRC, C5DPM6_ZYGRC, C5DS84_ZYGRC, C5DP64_ZYGRC, C5DY09_ZYGRC, C5DWS8_ZYGRC, C5DPU0_ZYGRC